KDO(2)-lipid A biosynthesis in Devosia riboflavina

Class: Glycolipid biosynthesis. Proteins placed by automatic annotation (unreviewed entries).

Other members. Genes: acpP (JP75_13760, A0A087M103)
